phenylpropanoid biosynthesis, initial reactions

Organism: Capsicum annuum
Source: CannuumCyc enzyme list, placed on PMN pathways by enzyme name (computationally predicted pathway/genome database)

Steps:
1. L-phenylalanine => trans-cinnamate + ammonium (EC 4.3.1.25, 4.3.1.24; PHENYLALANINE-AMMONIA-LYASE-RXN)
   enzyme: phenylalanine ammonia-lyase, encoded by CA10g12380, CA12g15510, CA05g20790, CA00g95510, CA09g02410, CA09g02420, CA09g02430
2. H+ + trans-cinnamate + dioxygen + NADPH => H2O + NADP+ + 4-coumarate (EC 1.14.13.11; TRANS-CINNAMATE-4-MONOOXYGENASE-RXN)
   enzyme: cinnamate 4-hydroxylase, encoded by CA06g25930, CA06g25940, CA05g10870

Genes (10): CA10g12380, CA12g15510, CA05g20790, CA00g95510, CA09g02410, CA09g02420, CA09g02430, CA06g25930, CA06g25940, CA05g10870

Identifier: PWY1F-467
Pathway class: Cinnamate Biosynthesis
Part of: superpathway of scopolin and esculin biosynthesis
Linked pathways: 4-coumarate -> free phenylpropanoid acid biosynthesis -> phenylpropanoid biosynthesis -> flavonoid biosynthesis
Evidence in the reference record: experimental
References: PMID 15276452, 9449848, 9235908

Summary (from the reference record of this pathway):
The enzyme catalyzing the reaction from phenylalanin to trans-cinnamate, i.e. phenylalanine ammonia-lyase (PAL) has been characterized in Arabidopsis thaliana [PMID 15276452]. The next step is catalyzed by a cytochrome P450 dependent monooxygenase, i.e. cinnamate-4-hydroxylase that has been found together with its corresponding reductase in Arabidopsis. Its molecular function has been confirmed as recombinant proteins in yeast [PMID 9449848] [PMID 9235908]. Coumarate is a branching compound that gives rise to a variety of secondary compounds such as flavonoids, stilbenes and lignin.
